N-acetylmuramate degradation in Massilia cellulosiltytica

Class: Amino-sugar metabolism. Proteins placed by automatic annotation (unreviewed entries).

Member: N-acetylmuramic acid 6-phosphate etherase (EC 4.2.1.126). Genes: murQ (GPY61_04190, A0A7X3FW82)
  N-acetyl-D-muramate 6-phosphate + H2O = N-acetyl-D-glucosamine 6-phosphate + (R)-lactate [RHEA:26410]
